Organism: Marinobacterium marinum. Proteins placed by automatic annotation (unreviewed entries).

Sub-pathway: KDO(2)-lipid A from CMP-3-deoxy-D-manno-octulosonate and lipid IV(A)
Step 3 of 4: Kdo2-lipid IVA acyltransferase (EC 2.3.1.241). Genes: lpxL (H1S06_14865, A0A7W2ADK8)
  an alpha-Kdo-(2->4)-alpha-Kdo-(2->6)-lipid IVA + a fatty acyl-[ACP] = an alpha-Kdo-(2->4)-alpha-Kdo-(2->6)-(acyl)-lipid IVA + holo-[ACP] [RHEA:69396]

Not placed at a step:
Other members. Genes: acpP (H1S06_07755, A0A7W2ACM6)

Pathway: KDO(2)-lipid A biosynthesis (glycolipid biosynthesis) in Marinobacterium marinum.
